# Chromatin organisation > post-translational histone modification > histone acetylation > NuA4 histone acetyltransferase complex > assembly platform

Organism: Panicum hallii
Source: MapMan bin assignment (PLAZA 5.0)

Chromatin organisation > post-translational histone modification > histone acetylation > NuA4 histone acetyltransferase complex > assembly platform > platform component EAF1 (2):
Pahal.3G154100, Pahal.5G270000

Chromatin organisation > post-translational histone modification > histone acetylation > NuA4 histone acetyltransferase complex > assembly platform > assembly platform component TRA1 (1):
- Pahal.2G468700

Identifier: 12.3.1.1.2
Parent bin: Chromatin organisation > post-translational histone modification > histone acetylation > NuA4 histone acetyltransferase complex
Child terms with annotated genes: Chromatin organisation > post-translational histone modification > histone acetylation > NuA4 histone acetyltransferase complex > assembly platform > platform component EAF1 (2); Chromatin organisation > post-translational histone modification > histone acetylation > NuA4 histone acetyltransferase complex > assembly platform > assembly platform component TRA1 (1)
